Organism: Glycine soja

Inferred computationally, by protein orthology, from the curated rice pathway; names of forms and residue numbers follow that pathway's proteins.

Steps, following the curated links (steps without a link are placed after those that make their inputs):

Step 1: 2-isopropylmalate synthase
KIV + Ac-CoA + H2O -> 2-isopropylmalate + CoA-SH
Takes place in: cytosol
Catalysed by: Homologues of 2-isopropylmalate synthase B (LOC_OS11G04670.1), 2-isopropylmalate synthase activity (EC 2.3.3.13)
Where:
  KIV = 3-methyl-2-oxobutanoate
  Ac-CoA = acetyl-CoA(4-)
  2-isopropylmalate = (2S)-2-isopropylmalate(2-)
  CoA-SH = coenzyme A(4-)
  Homologues of 2-isopropylmalate synthase B (LOC_OS11G04670.1) = any of LOC114381177, LOC114399934, LOC114401781, LOC114374601, LOC114405709, LOC114371065, LOC114381531, LOC114399935
Follows, from another pathway: dihydroxy-acid dehydratase
Followed by: step 2

Step 2: 3-isopropylmalate dehydratase
2-isopropylmalate -> 3-isopropylmalate
Takes place in: cytosol
Catalysed by: 3-isopropylmalate dehydratase, 3-isopropylmalate dehydratase activity (EC 4.2.1.33)
Where:
  3-isopropylmalate = (2R,3S)-3-isopropylmalate(2-)
  3-isopropylmalate dehydratase = any of Homologues of aconitate hydratase 2 (LOC_OS03G04410.1), Homologues of 3-isopropylmalate dehydratase large subunit 2 (LOC_OS02G03260.1), Homologues of 3-isopropylmalate dehydratase small subunit 2 (LOC_OS02G43830.1)
  Homologues of aconitate hydratase 2 (LOC_OS03G04410.1) = any of LOC114419499, LOC114372894
  Homologues of 3-isopropylmalate dehydratase large subunit 2 (LOC_OS02G03260.1) = any of LOC114393729, LOC114401252, LOC114385078
  Homologues of 3-isopropylmalate dehydratase small subunit 2 (LOC_OS02G43830.1) = any of LOC114422442, LOC114418116
Followed by: step 3

Step 3: 3-isopropylmalate dehydrogenase
3-isopropylmalate + NAD+ -> 2-isopropyl-3-oxosuccinate + NADH + H+
Takes place in: cytosol
Catalysed by: 3-isopropylmalate dehydrogenase [mitochondrial matrix], 3-isopropylmalate dehydrogenase activity (EC 1.1.1.85)
Where:
  2-isopropyl-3-oxosuccinate = (2S)-2-isopropyl-3-oxosuccinate(2-)
  3-isopropylmalate dehydrogenase = any of Homologues of IDH (NAD) r2 (LOC_OS04G40310.1, Homologues of IDH (NAD) c (LOC_OS01G16900.1)
  Homologues of IDH (NAD) r2 (LOC_OS04G40310.1 = any of LOC114381046, LOC114377004, LOC114382998, LOC114390835
  Homologues of IDH (NAD) c (LOC_OS01G16900.1) = any of LOC114371911, LOC114382456

Step 4: Branched-chain amino acid aminotransferase
KIC + L-Glu -> L-Leu + 2OG
Takes place in: cytosol
Catalysed by: Homologues of cytokinin-O-glucosyltransferase 2 (LOC_OS04G25800.1), branched-chain-amino-acid:2-oxoglutarate transaminase activity (EC 2.6.1.42)
Where:
  KIC = 4-methyl-2-oxopentanoate
  L-Glu = L-glutamate(1-)
  L-Leu = L-leucine zwitterion
  2OG = 2-oxoglutarate(2-)
  Homologues of cytokinin-O-glucosyltransferase 2 (LOC_OS04G25800.1) = any of LOC114422623, LOC114376411

Genes (23): LOC114371065, LOC114371911, LOC114372894, LOC114374601, LOC114376411, LOC114377004, LOC114381046, LOC114381177, LOC114381531, LOC114382456, LOC114382998, LOC114385078, LOC114390835, LOC114393729, LOC114399934, LOC114399935, LOC114401252, LOC114401781, LOC114405709, LOC114418116, LOC114419499, LOC114422442, LOC114422623

These steps make up the pathway: Leucine biosynthesis
Plant Reactome R-GSO-1119540; GO: L-leucine biosynthetic process (GO:0009098)

Parent pathway: Amino acid biosynthesis